Proline degradation in Pseudothauera hydrothermalis GD-2

Genome GCF_003345255.1 (Betaproteobacteria); 2 of 2 orthologous groups present.

- AdhE, Succinate-semialdehyde dehydrogenase (COG1012; EC 1.2.1.16): DIE29_RS01175 (WP_114648962.1, 556 aa), DIE29_RS03835 (WP_102041033.1, 476 aa), DIE29_RS06510 (WP_102041848.1, 506 aa), DIE29_RS08495 (WP_114650289.1, 486 aa)
  (1) succinate semialdehyde + NADP(+) + H2O = succinate + NADPH + 2 H(+). (2) succinate semialdehyde + NAD(+) + H2O = succinate + NADH + 2 H(+)
- PutA, Proline dehydrogenase (COG0506; EC 1.5.5.2): DIE29_RS03425 (WP_205409774.1, 1221 aa)
  L-proline + a quinone = (S)-1-pyrroline-5-carboxylate + a quinol + H(+)
